Pyridoxal 5'-phosphate salvage in Pyruvatibacter mobilis

Class: Cofactor metabolism. Proteins placed by automatic annotation (unreviewed entries).

Sub-pathway: pyridoxal 5'-phosphate from pyridoxine 5'-phosphate
Step 1 of 1: pyridoxal 5'-phosphate synthase (EC 1.4.3.5). Genes: pdxH (GTQ45_10445, A0A845QDM6)
  pyridoxine 5'-phosphate + O2 = pyridoxal 5'-phosphate + H2O2 [RHEA:15149]
  pyridoxamine 5'-phosphate + O2 + H2O = pyridoxal 5'-phosphate + H2O2 + NH4(+) [RHEA:15817]
